MapMan bin: Protein homeostasis > ubiquitin-proteasome system > 26S proteasome > 20S core particle
Species: Trochodendron aralioides
Database: MapMan bin assignment (PLAZA 5.0)
Identifier: 19.2.5.1
Parent bin: Protein homeostasis > ubiquitin-proteasome system > 26S proteasome
Child terms with annotated genes: Protein homeostasis > ubiquitin-proteasome system > 26S proteasome > 20S core particle > alpha-type components (13); Protein homeostasis > ubiquitin-proteasome system > 26S proteasome > 20S core particle > beta-type components (13)

Protein homeostasis > ubiquitin-proteasome system > 26S proteasome > 20S core particle > alpha-type components (13):
TAR623G1636, TAR383G0174, TAR376G0640, TAR628G0879, TAR627G0041, TAR369G0836, TAR381G1175, TAR376G0460, TAR383G0186, TAR626G0170, TAR624G0525, TAR626G1559, TAR381G1163

Protein homeostasis > ubiquitin-proteasome system > 26S proteasome > 20S core particle > beta-type components (13):
TAR383G1016, TAR623G1206, TAR633G1233, TAR629G2699, TAR376G0833, TAR365G0104, TAR636G3035, TAR362G0533, TAR636G1572, TAR629G3311, TAR383G0138, TAR633G0050, TAR369G0980
